Organism: Amycolatopsis sulphurea. Proteins placed by automatic annotation (unreviewed entries).

Sub-pathway: 7,8-diaminononanoate from 8-amino-7-oxononanoate (SAM route)
Step 1 of 1: adenosylmethionine--8-amino-7-oxononanoate transaminase (EC 2.6.1.62). Genes: bioA (ATK36_1519, A0A2A9F569)
  (8S)-8-amino-7-oxononanoate + S-adenosyl-L-methionine = S-adenosyl-4-methylsulfanyl-2-oxobutanoate + (7R,8S)-7,8-diammoniononanoate [RHEA:16861]

Sub-pathway: biotin from 7,8-diaminononanoate
Step 1 of 2: dethiobiotin synthase (EC 6.3.3.3). Genes: bioD (ATK36_1516, A0A2A9F5D5)
  (7R,8S)-7,8-diammoniononanoate + CO2 + ATP = (4R,5S)-dethiobiotin + ADP + phosphate + 3 H(+) [RHEA:15805]
Step 2 of 2: biotin synthase (EC 2.8.1.6). Genes: bioB (ATK36_1515, A0A2A9F6D0)
  (4R,5S)-dethiobiotin + (sulfur carrier)-SH + 2 reduced [2Fe-2S]-[ferredoxin] + 2 S-adenosyl-L-methionine = (sulfur carrier)-H + biotin + 2 5'-deoxyadenosine + 2 L-methionine + 2 oxidized [2Fe-2S]-[ferredoxin] [RHEA:22060]

Pathway: biotin biosynthesis (cofactor biosynthesis) in Amycolatopsis sulphurea.
